Pyruvate fermentation to lactate in Cryobacterium adonitolivorans

Class: Fermentation. Proteins placed by automatic annotation (unreviewed entries).

Sub-pathway: (S)-lactate from pyruvate
Step 1 of 1: L-lactate dehydrogenase (EC 1.1.1.27). Genes: ldh (E3O42_10715, A0A4R8W2S2)
  (S)-lactate + NAD(+) = pyruvate + NADH + H(+) [RHEA:23444]
